[NiFe] hydrogenase maturation in Legionella drancourtii LLAP12

Class: Protein modification. Proteins placed by automatic annotation (unreviewed entries).

Member. Genes: LDG_7533 (G9EQI6)
  C-terminal L-cysteinyl-[HypE protein] + carbamoyl phosphate + ATP + H2O = C-terminal S-carboxamide-L-cysteinyl-[HypE protein] + AMP + phosphate + diphosphate + H(+) [RHEA:55636]
